L-leucine biosynthesis in Nocardia vermiculata

Class: Amino-acid biosynthesis. Proteins placed by automatic annotation (unreviewed entries).

Sub-pathway: L-leucine from 3-methyl-2-oxobutanoate
Step 1 of 4: 2-isopropylmalate synthase (EC 2.3.3.13). Genes: leuA (HGA08_07760, A0A846XXK1), leuA (HGA08_22570, A0A846Y4X4)
  3-methyl-2-oxobutanoate + acetyl-CoA + H2O = (2S)-2-isopropylmalate + CoA + H(+) [RHEA:21524]
Step 2 of 4: 3-isopropylmalate dehydratase (EC 4.2.1.33). Genes: leuC (HGA08_17795, A0A846XYA4), leuD (HGA08_17800, A0A846Y2G4)
  (2R,3S)-3-isopropylmalate = (2S)-2-isopropylmalate [RHEA:32287]
Step 3 of 4: 3-isopropylmalate dehydrogenase (EC 1.1.1.85). Genes: leuB (HGA08_17750, A0A846XY06)
  (2R,3S)-3-isopropylmalate + NAD(+) = 4-methyl-2-oxopentanoate + CO2 + NADH [RHEA:32271]
Step 4 of 4: branched-chain-amino-acid transaminase (EC 2.6.1.42). Genes: HGA08_05980 (A0A846XRP4)
  L-isoleucine + 2-oxoglutarate = (S)-3-methyl-2-oxopentanoate + L-glutamate [RHEA:24801]
  L-valine + 2-oxoglutarate = 3-methyl-2-oxobutanoate + L-glutamate [RHEA:24813]
  L-leucine + 2-oxoglutarate = 4-methyl-2-oxopentanoate + L-glutamate [RHEA:18321]
